L-serine biosynthesis in Beta vulgaris

Class: Amino-acid biosynthesis. Proteins placed by automatic annotation (unreviewed entries).

Sub-pathway: L-serine from 3-phospho-D-glycerate
Step 1 of 3: phosphoglycerate dehydrogenase (EC 1.1.1.95). Genes: BvPGDHa (A0A1Z4EAX3), BvPGDHb (A0A1Z4EAX4)
  (2R)-3-phosphoglycerate + NAD(+) = 3-phosphooxypyruvate + NADH + H(+) [RHEA:12641]
